# Phytohormone action > strigolactone > perception and signal transduction

Organism: Lolium perenne
Source: MapMan bin assignment (PLAZA 5.0)

Phytohormone action > strigolactone > perception and signal transduction > receptor protein (D14) (1):
V3.Lp_chr4_0G24316

Phytohormone action > strigolactone > perception and signal transduction > signal transducer (MAX2) (1):
- V3.Lp_chr7_0.1G1020

Phytohormone action > strigolactone > perception and signal transduction > signal modulator (SMXL) (8):
V3.Lp_chr7_0.1G6424, V3.Lp_chr2_0G16524, V3.Lp_chr5_0G9244, V3.Lp_chr5_0G7412, V3.Lp_chr6_0G10636, V3.Lp_chr6_0G18090, V3.Lp_chr4_0G13204, V3.Lp_chr4_0G12334

Phytohormone action > strigolactone > perception and signal transduction > signal transducer (KUF1) (1):
V3.Lp_chr7_0.1G10332

Identifier: 11.9.2
Parent bin: Phytohormone action > strigolactone
Child terms with annotated genes: Phytohormone action > strigolactone > perception and signal transduction > receptor protein (D14) (1); Phytohormone action > strigolactone > perception and signal transduction > signal transducer (MAX2) (1); Phytohormone action > strigolactone > perception and signal transduction > signal modulator (SMXL) (8); Phytohormone action > strigolactone > perception and signal transduction > signal transducer (KUF1) (1)
